CTP biosynthesis via salvage pathway in Peronospora effusa

Class: Pyrimidine metabolism. Proteins placed by automatic annotation (unreviewed entries).

Sub-pathway: CTP from cytidine
Step 1 of 3: uridine/cytidine kinase (EC 2.7.1.48). Genes: DD238_006958 (A0A3M6VF61)
  cytidine + ATP = CMP + ADP + H(+) [RHEA:24674]
  uridine + ATP = UMP + ADP + H(+) [RHEA:16825]
